L-valine biosynthesis in Marinithermus hydrothermalis DSM 14884

Class: Amino-acid biosynthesis. Proteins placed by automatic annotation (unreviewed entries).

Sub-pathway: L-valine from pyruvate
Step 1 of 4: acetolactate synthase (EC 2.2.1.6). Genes: Marky_0956 (F2NQH3), Marky_0957 (F2NQH4)
  2 pyruvate + H(+) = (2S)-2-acetolactate + CO2 [RHEA:25249]
Step 2 of 4: ketol-acid reductoisomerase (NADP(+)) (EC 1.1.1.86); ketol-acid reductoisomerase [NAD(P)(+)] (EC 1.1.1.383). Genes: ilvC (Marky_0958, F2NQH5)
  (2R)-2,3-dihydroxy-3-methylbutanoate + NADP(+) = (2S)-2-acetolactate + NADPH + H(+) [RHEA:22068]
  (2R,3R)-2,3-dihydroxy-3-methylpentanoate + NADP(+) = (S)-2-ethyl-2-hydroxy-3-oxobutanoate + NADPH + H(+) [RHEA:13493]
Step 3 of 4: dihydroxy-acid dehydratase (EC 4.2.1.9). Genes: ilvD (Marky_0950, F2NQG7)
  (2R)-2,3-dihydroxy-3-methylbutanoate = 3-methyl-2-oxobutanoate + H2O [RHEA:24809]
  (2R,3R)-2,3-dihydroxy-3-methylpentanoate = (S)-3-methyl-2-oxopentanoate + H2O [RHEA:27694]
Step 4 of 4: branched-chain-amino-acid transaminase (EC 2.6.1.42). Genes: ilvE (Marky_2055, F2NN42)
  L-leucine + 2-oxoglutarate = 4-methyl-2-oxopentanoate + L-glutamate [RHEA:18321]
  L-valine + 2-oxoglutarate = 3-methyl-2-oxobutanoate + L-glutamate [RHEA:24813]
  L-isoleucine + 2-oxoglutarate = (S)-3-methyl-2-oxopentanoate + L-glutamate [RHEA:24801]
